Organism: Arabidopsis thaliana
Source: MapMan bin assignment (PLAZA 5.0)

Genes assigned to this bin (2):
- AT3G62120 (Class II aaRS and biotin synthetases superfamily protein)
- OVA6 (Class II aaRS and biotin synthetases superfamily protein)

MapMan bin: Protein biosynthesis > aminoacyl-tRNA synthetase activities > proline-tRNA ligase
Identifier: 17.2.17
Parent bin: Protein biosynthesis > aminoacyl-tRNA synthetase activities
